MapMan bin: Vesicle trafficking > post-Golgi trafficking > vesicle tethering > HOPS/CORVET tethering complexes > HOPS-specific component VPS39
Species: Marchantia polymorpha
Database: MapMan bin assignment (PLAZA 5.0)
Identifier: 22.3.4.9.5
Parent bin: Vesicle trafficking > post-Golgi trafficking > vesicle tethering > HOPS/CORVET tethering complexes

Genes assigned to this bin (1):
- Mapoly0160s0027
